AGORA2 Alistipes shahii ERR2221307: Reactions with no subsystem
Organism: Alistipes shahii ERR2221307
7 reactions.

1. ATP synthase (four protons for one ATP), periplasmatic
   ADP [cytosol] + 4 proton [periplasm] + hydrogenphosphate [cytosol] -> ATP [cytosol] + Water [cytosol] + 3 proton [cytosol]

2. cytochrome oxidase bd (menaquinol-8: 2 protons), periplasmatic
   2 proton [cytosol] + Menaquinol 8 [cytosol] + 0.5 O2 [cytosol] -> Water [cytosol] + 2 proton [periplasm] + Menaquinone 8 [cytosol]

3. bio1
   0.0030965 10-Formyltetrahydrofolate + 0.0030965 2-Demethylmenaquinone 8 + 0.0030965 5-Methyltetrahydrofolate + 0.0030965 acyl carrier protein + 0.025011 Peptidoglycan polymer (n subunits) + 0.0030965 Adenosylcobalamin + 0.42793 L-alanine + 0.0030965 S-Adenosyl-L-methionine + 0.2467 L-arginine + 0.20083 L-asparagine + 0.20083 L-aspartate + 40.1102 ATP + 0.0030965 calcium(2+) + 0.0030965 Chloride + 0.010648 cardiolipin (tetraoctadecanoyl, n-C18:0) + 0.010648 cardiolipin (14-methyl-hexadecanoyl, anteiso-C17) + 0.010648 cardiolipin (15-methyl-hexadecanoyl, iso-C17) + 0.0030965 Coenzyme A + 0.0030965 Co2+ + 0.025011 core oligosaccharide lipid A + 0.084104 CTP + 0.0030965 Cu2+ + 0.076147 L-cysteine + 0.01328 dATP + 0.018759 dCTP + 0.018759 dGTP + DNA replication + 0.02504 dTDP-L-rhamnose + 0.01328 dTTP + 0.0030965 Flavin adenine dinucleotide oxidized + 0.0030965 Fe2+ + 0.0030965 Fe3+ + 0.21909 L-glutamine + 0.21909 L-glutamate + 0.50987 Glycine + 0.0030965 Reduced glutathione + 0.13541 GTP + 35.5403 Water + 0.079264 L-histidine + 0.2418 L-isoleucine + 0.0030965 potassium + 0.02504 KDO(2)-lipid IV(A) with laurate + 0.37539 L-leucine + 0.28544 L-lysine + 0.1278 L-methionine + 0.0030965 magnesium + 0.0030965 Mn2+ + 0.0030965 Menaquinone 8 + 0.0030965 Nicotinamide adenine dinucleotide + 0.0030965 Nicotinamide adenine dinucleotide phosphate + 0.010648 phosphatidylethanolamine (dioctadecanoyl, n-C18:0) + 0.010648 Phosphatidylethanolamine (14-methyl-hexadecanoyl, anteiso-C17) + 0.010648 Phosphatidylethanolamine (15-methyl-hexadecanoyl, iso-C17) + 0.010648 Phosphatidylglycerol (dioctadecanoyl, n-C18:0) + 0.010648 Phosphatidylglycerol (14-methyl-hexadecanoyl, anteiso-C17) + 0.010648 Phosphatidylglycerol (15-methyl-hexadecanoyl, iso-C17) + 0.15452 L-phenylalanine + 0.0030965 Protoheme + 0.18435 L-proline + Protein biosynthesis + 0.0030965 Putrescine + 0.0030965 Pyridoxal 5-phosphate + 0.0030965 Ubiquinone-8 + 0.0030965 Riboflavin + RNA transcription + 0.17946 L-serine + 0.0030965 Siroheme + 0.0030965 sulfate + 0.0030965 Spermidine + 0.0030965 5,6,7,8-Tetrahydrofolate + 0.0030965 Thiamine diphosphate + 0.21107 L-threonine + 0.047202 L-tryptophan + 0.12068 L-tyrosine + 0.025011 Undecaprenyl diphosphate + 0.090832 UTP + 0.35223 L-valine + 0.0030965 Zinc -> 0.025011 Peptidoglycan polymer (n-1 subunits) + 40 ADP + 0.0030965 apoprotein + Produced biomass + 0.0030965 Cobinamide + 0.0030965 5,6-Dimethylbenzimidazole + 40 proton + 39.9969 hydrogenphosphate + 0.48459 Diphosphate  (cytosol)

4. cytochrome oxidase bd (ubiquinol-8: 2 protons), periplasmatic
   2 proton [cytosol] + 0.5 O2 [cytosol] + Ubiquinol-8 [cytosol] -> Water [cytosol] + 2 proton [periplasm] + Ubiquinone-8 [cytosol]

5. hydrogenase (ubiquinone-8: 2 protons), periplasmatic
   Hydrogen [cytosol] + 2 proton [cytosol] + Ubiquinone-8 [cytosol] -> 2 proton [periplasm] + Ubiquinol-8 [cytosol]

6. NADH dehydrogenase (ubiquinone-8 & 3.5 protons), periplasmatic
   4.5 proton [cytosol] + Nicotinamide adenine dinucleotide - reduced [cytosol] + Ubiquinone-8 [cytosol] -> 3.5 proton [periplasm] + Nicotinamide adenine dinucleotide [cytosol] + Ubiquinol-8 [cytosol]

7. Nitrate reductase (Ubiquinol-8), periplasmatic
   2 proton [cytosol] + Nitrate [cytosol] + Ubiquinol-8 [cytosol] -> Water [cytosol] + 2 proton [periplasm] + Nitrite [cytosol] + Ubiquinone-8 [cytosol]